# Citrate cycle (TCA cycle) - Mustela nigripes (black-footed ferret)
KEGG pathway mnp00020
Organism: Mustela nigripes (black-footed ferret) (Eukaryotes > Animals > Mammals > Carnivora)
The steps and any description are KEGG's general ones. This genome's genes are matched to them by orthology.
Class: Metabolism > Carbohydrate metabolism

Citrate cycle (TCA cycle, Krebs cycle) (module M00009, complete in this genome)
Step 1: Acetyl-CoA + Oxaloacetate <=> Citrate. Citrate + CoA <=> Acetyl-CoA + H2O + Oxaloacetate (R00351, EC 2.3.3.1). Catalysed by citrate synthase: CNPY2 (132019802).
Step 2: Citrate <=> Isocitrate. Citrate <=> cis-Aconitate + H2O (R01325, EC 4.2.1.3). Catalysed by aconitate hydratase: ACO2 (132019177), ACO1 (132024678). Then: Isocitrate <=> cis-Aconitate + H2O (R01900, EC 4.2.1.3). Catalysed by aconitate hydratase: ACO2, ACO1. Alternatively: Citrate <=> Isocitrate (R01324, EC 4.2.1.3). Catalysed by aconitate hydratase: ACO2, ACO1.
Step 3: Isocitrate => 2-Oxoglutarate. Isocitrate + NADP+ <=> Oxalosuccinate + NADPH + H+ (R01899, EC 1.1.1.42). Catalysed by isocitrate dehydrogenase: IDH2 (131999040), IDH1 (132013503). Then: Oxalosuccinate <=> 2-Oxoglutarate + CO2 (R00268, EC 1.1.1.42). Catalysed by isocitrate dehydrogenase: IDH2, IDH1. Alternatively: Isocitrate + NADP+ <=> 2-Oxoglutarate + CO2 + NADPH + H+ (R00267, EC 1.1.1.42). Catalysed by isocitrate dehydrogenase: IDH2, IDH1. Alternatively: Isocitrate + NAD+ <=> 2-Oxoglutarate + CO2 + NADH + H+ (R00709, EC 1.1.1.41). Catalysed by isocitrate dehydrogenase (NAD+): IDH3A (131998952), IDH3G (132007562), IDH3B (132008150), 132019709, 132021785.
Step 4: 2-Oxoglutarate + Enzyme N6-(lipoyl)lysine => [Dihydrolipoyllysine-residue succinyltransferase] S-succinyldihydrolipoyllysine. 2-Oxoglutarate + Thiamin diphosphate <=> 3-Carboxy-1-hydroxypropyl-ThPP + CO2 (R00621, EC 1.2.4.2). Catalysed by 2-oxoglutarate dehydrogenase E1 component: OGDH (132016074), OGDHL (132016583). Then: 3-Carboxy-1-hydroxypropyl-ThPP + Enzyme N6-(lipoyl)lysine <=> [Dihydrolipoyllysine-residue succinyltransferase] S-succinyldihydrolipoyllysine + Thiamin diphosphate (R03316, EC 1.2.4.2). Catalysed by 2-oxoglutarate dehydrogenase E1 component: OGDH, OGDHL. Alternatively: 2-Oxoglutarate + Enzyme N6-(lipoyl)lysine <=> [Dihydrolipoyllysine-residue succinyltransferase] S-succinyldihydrolipoyllysine + CO2 (R01700, EC 1.2.4.2). Catalysed by 2-oxoglutarate dehydrogenase E1 component: OGDH, OGDHL.
Step 5: [Dihydrolipoyllysine-residue succinyltransferase] S-succinyldihydrolipoyllysine <=> Succinyl-CoA + Enzyme N6-(dihydrolipoyl)lysine. Succinyl-CoA + Enzyme N6-(dihydrolipoyl)lysine <=> CoA + [Dihydrolipoyllysine-residue succinyltransferase] S-succinyldihydrolipoyllysine (R02570, EC 2.3.1.61). Catalysed by 2-oxoglutarate dehydrogenase E2 component (dihydrolipoamide succinyltransferase): DLST (132000166).
Step 6: Enzyme N6-(dihydrolipoyl)lysine <=> Enzyme N6-(lipoyl)lysine. Enzyme N6-(dihydrolipoyl)lysine + NAD+ <=> Enzyme N6-(lipoyl)lysine + NADH + H+ (R07618, EC 1.8.1.4). Catalysed by dihydrolipoyl dehydrogenase: DLD (132016045).
Step 7: Succinyl-CoA <=> Succinate. GTP + Succinate + CoA <=> GDP + Orthophosphate + Succinyl-CoA (R00432, EC 6.2.1.4). Catalysed by succinyl-CoA synthetase alpha subunit: SUCLG1 (132021408); succinyl-CoA synthetase beta subunit: SUCLA2 (132002595), 132006688, SUCLG2 (132011482). Alternatively: ITP + Succinate + CoA <=> IDP + Orthophosphate + Succinyl-CoA (R00727, EC 6.2.1.4). Catalysed by succinyl-CoA synthetase alpha subunit: SUCLG1; succinyl-CoA synthetase beta subunit: SUCLA2, 132006688, SUCLG2.
Step 8: Succinate <=> Fumarate. Quinone + Succinate <=> Hydroquinone + Fumarate (R02164, EC 1.3.5.1). Catalysed by succinate dehydrogenase (ubiquinone) flavoprotein subunit: SDHA (132028167); succinate dehydrogenase (ubiquinone) iron-sulfur subunit: SDHB (132001647); succinate dehydrogenase (ubiquinone) cytochrome b560 subunit: 132010576, SDHC (132025753); succinate dehydrogenase (ubiquinone) membrane anchor subunit: SDHD (132028395).
Step 9: Fumarate <=> (S)-Malate. (S)-Malate <=> Fumarate + H2O (R01082, EC 4.2.1.2). Catalysed by fumarate hydratase, class II: FH (132025367).
Step 10: (S)-Malate <=> Oxaloacetate. (S)-Malate + NAD+ <=> Oxaloacetate + NADH + H+ (R00342, EC 1.1.1.37). Catalysed by malate dehydrogenase: MDH1 (132021511); malate dehydrogenase: MDH2 (132026608).

Pyruvate oxidation, pyruvate => acetyl-CoA (module M00307, complete in this genome)
Step 1: Pyruvate + Thiamin diphosphate => 2-(alpha-Hydroxyethyl)thiamine diphosphate. Pyruvate + Thiamin diphosphate <=> 2-(alpha-Hydroxyethyl)thiamine diphosphate + CO2 (R00014, EC 1.2.4.1). Catalysed by pyruvate dehydrogenase E1 component subunit alpha: PDHA1 (132007546), PDHA2 (132026417); pyruvate dehydrogenase E1 component subunit beta: PDHB (132011454).
Step 2: 2-(alpha-Hydroxyethyl)thiamine diphosphate + Enzyme N6-(lipoyl)lysine <=> [Dihydrolipoyllysine-residue acetyltransferase] S-acetyldihydrolipoyllysine + Thiamin diphosphate (R03270, EC 1.2.4.1). Catalysed by pyruvate dehydrogenase E1 component subunit alpha: PDHA1, PDHA2; pyruvate dehydrogenase E1 component subunit beta: PDHB.
Step 3: [Dihydrolipoyllysine-residue acetyltransferase] S-acetyldihydrolipoyllysine <=> Acetyl-CoA + Enzyme N6-(dihydrolipoyl)lysine. Acetyl-CoA + Enzyme N6-(dihydrolipoyl)lysine <=> CoA + [Dihydrolipoyllysine-residue acetyltransferase] S-acetyldihydrolipoyllysine (R02569, EC 2.3.1.12). Catalysed by pyruvate dehydrogenase E2 component (dihydrolipoyllysine-residue acetyltransferase): DLAT (132028342).
Alternative to steps 1-3: Pyruvate => Acetyl-CoA. Pyruvate + CoA + NAD+ <=> Acetyl-CoA + CO2 + NADH + H+ (R00209, EC 1.2.1.104). Catalysed by pyruvate dehydrogenase E1 component subunit alpha: PDHA1, PDHA2; pyruvate dehydrogenase E1 component subunit beta: PDHB; dihydrolipoyl dehydrogenase: DLD; pyruvate dehydrogenase E2 component (dihydrolipoyllysine-residue acetyltransferase): DLAT.
Step 4: Enzyme N6-(dihydrolipoyl)lysine <=> Enzyme N6-(lipoyl)lysine. Reaction R07618 (DLD), as in step 6 of module M00009.

Further reactions
Acetyl-CoA + Oxaloacetate <=> Citrate. ATP + Citrate + CoA <=> ADP + Orthophosphate + Acetyl-CoA + Oxaloacetate (R00352, EC 2.3.3.8). Catalysed by ATP citrate (pro-S)-lyase: ACLY (132004178).
Oxaloacetate => Phosphoenolpyruvate. GTP + Oxaloacetate <=> GDP + Phosphoenolpyruvate + CO2 (R00431, EC 4.1.1.32). Catalysed by phosphoenolpyruvate carboxykinase (GTP): PCK2 (131999826), PCK1 (132022051).
Oxaloacetate => Phosphoenolpyruvate. ITP + Oxaloacetate <=> IDP + Phosphoenolpyruvate + CO2 (R00726, EC 4.1.1.32). Catalysed by phosphoenolpyruvate carboxykinase (GTP): PCK2, PCK1.
Pyruvate => Oxaloacetate. ATP + Pyruvate + HCO3- <=> ADP + Orthophosphate + Oxaloacetate (R00344, EC 6.4.1.1). Catalysed by pyruvate carboxylase: PC (132018058).

Modules complete in this genome
Citrate cycle, first carbon oxidation, oxaloacetate => 2-oxoglutarate (M00010)
Citrate cycle, second carbon oxidation, 2-oxoglutarate => oxaloacetate (M00011)
Gluconeogenesis, oxaloacetate => fructose-6P (M00003)
Citrate cycle (TCA cycle, Krebs cycle) (M00009)
Pyruvate oxidation, pyruvate => acetyl-CoA (M00307)
